Transport in Arcobacter lanthieri AF1440
Subsystem of EMBL GEMs Arcobacter lanthieri AF1440, a genome-scale metabolic model of Arcobacter lanthieri AF1440. It holds 39 reactions and 28 genes.
The model file names no subsystems; reactions are grouped by the subsystem or pathway that their identifiers have in BiGG, VMH, KEGG or MetaCyc, so a group may be only a fragment of its pathway.

1. 2 Phosphoglycolate transport inout via proton symport
   H+ [extracellular space] + 2-Phosphoglycolate [extracellular space] <-> 2-Phosphoglycolate [cytosol] + H+ [cytosol]

2. Butanesulfonate transport via ABC system
   ATP [cytosol] + H2O [cytosol] + Butanesulfonate [extracellular space] -> ADP [cytosol] + H+ [cytosol] + Phosphate [cytosol] + Butanesulfonate [cytosol]

3. Cadmium transport out via ABC system, EC 3.6.3.46
   ATP [cytosol] + Cadmium [cytosol] + H2O [cytosol] -> ADP [cytosol] + H+ [cytosol] + Phosphate [cytosol] + Cadmium [extracellular space]
   Genes: ALANTH_RS03320 or ALANTH_RS07755

4. Cadminum transport out via antiport
   Cadmium [cytosol] + H+ [extracellular space] + Potassium [extracellular space] -> H+ [cytosol] + Potassium [cytosol] + Cadmium [extracellular space]
   Genes: ALANTH_RS01990

5. Cobalt (Co+2) transport via diffusion (extracellular to cytoplasm)
   Co2+ [cytosol] <-> Co2+ [extracellular space]
   Genes: ALANTH_RS10925

6. Chromate transport out via proton antiport
   H+ [extracellular space] + Chromate [cytosol] -> H+ [cytosol] + Chromate [extracellular space]

7. Copper export via ATPase, EC 3.6.3.4
   ATP [cytosol] + Cu2+ [cytosol] + H2O [cytosol] -> ADP [cytosol] + H+ [cytosol] + Phosphate [cytosol] + Cu2+ [extracellular space]
   Genes: ALANTH_RS02590

8. Dodecanoate transport via proton symport
   Dodecanoate (n-C12:0) [periplasm] + H+ [periplasm] -> Dodecanoate (n-C12:0) [cytosol] + H+ [cytosol]

9. Dipeptide transport via ABC system  cgly
   ATP [cytosol] + H2O [cytosol] + Cys-Gly [extracellular space] -> ADP [cytosol] + Cys-Gly [cytosol] + H+ [cytosol] + Phosphate [cytosol]

10. Ethanesulfonate transport via ABC system
   ATP [cytosol] + H2O [cytosol] + Ethanesulfonate [extracellular space] -> ADP [cytosol] + H+ [cytosol] + Phosphate [cytosol] + Ethanesulfonate [cytosol]

11. Iron (II) transport via ABC system
   ATP [cytosol] + H2O [cytosol] + Fe2+ [extracellular space] -> ADP [cytosol] + Fe2+ [cytosol] + H+ [cytosol] + Phosphate [cytosol]
   Genes: feoB or feoB or (ALANTH_RS03610 and feoB)

12. Iron (III) transport via ABC system, EC 3.6.3.30
   ATP [cytosol] + H2O [cytosol] + Fe3+ [extracellular space] -> ADP [cytosol] + Fe3+ [cytosol] + H+ [cytosol] + Phosphate [cytosol]
   Genes: (ALANTH_RS00060 and ALANTH_RS11300 and ALANTH_RS00065) or (ALANTH_RS00060 and ALANTH_RS00055 and ALANTH_RS00065) or (ALANTH_RS11300 and ALANTH_RS00065 and ALANTH_RS06070) or (ALANTH_RS00055 and ALANTH_RS00065 and ALANTH_RS06070)

13. Fumarate reversible transport via symport
   Fumarate [extracellular space] + H+ [extracellular space] <-> Fumarate [cytosol] + H+ [cytosol]
   Genes: ALANTH_RS01110

14. L glutamate transport via proton symport  reversible
   L-Glutamate [extracellular space] + H+ [extracellular space] <-> L-Glutamate [cytosol] + H+ [cytosol]
   Genes: gltS

15. Na+/glutamate symport
   L-Glutamate [extracellular space] + Sodium [extracellular space] -> L-Glutamate [cytosol] + Sodium [cytosol]
   Genes: gltS

16. Glycine betaine transport via proton symport, reversible
   Glycine betaine [extracellular space] + H+ [extracellular space] <-> Glycine betaine [cytosol] + H+ [cytosol]
   Genes: ALANTH_RS04425

17. Hexadecanoate transport via proton symport
   H+ [periplasm] + Hexadecanoate (n-C16:0) [periplasm] -> H+ [cytosol] + Hexadecanoate (n-C16:0) [cytosol]
   Genes: ALANTH_RS03110

18. Hexanesulfonate transport via ABC system
   ATP [cytosol] + H2O [cytosol] + Hexanesulfonate [extracellular space] -> ADP [cytosol] + H+ [cytosol] + Phosphate [cytosol] + Hexanesulfonate [cytosol]

19. L isoleucine reversible transport via proton symport
   H+ [extracellular space] + L-Isoleucine [extracellular space] <-> H+ [cytosol] + L-Isoleucine [cytosol]
   Genes: brnQ or (ALANTH_RS07000 and ALANTH_RS07005)

20. Inositol transport in via proton symport
   H+ [extracellular space] + Myo-Inositol [extracellular space] <-> H+ [cytosol] + Myo-Inositol [cytosol]

21. Isethionate transport via ABC system
   ATP [cytosol] + H2O [cytosol] + Isethionate [extracellular space] -> ADP [cytosol] + H+ [cytosol] + Phosphate [cytosol] + Isethionate [cytosol]

22. L leucine reversible transport via proton symport
   H+ [extracellular space] + L-Leucine [extracellular space] <-> H+ [cytosol] + L-Leucine [cytosol]
   Genes: brnQ or (ALANTH_RS07000 and ALANTH_RS07005)

23. L malate reversible transport via proton symport
   H+ [extracellular space] + L-Malate [extracellular space] <-> H+ [cytosol] + L-Malate [cytosol]
   Genes: ALANTH_RS01110

24. Malate transport via diffusion (periplasm to cytosol)
   H+ [periplasm] + L-Malate [periplasm] <-> H+ [cytosol] + L-Malate [cytosol]

25. Magnesium transport in/out via permease (no H+)
   Magnesium [extracellular space] -> Magnesium [cytosol]
   Genes: ALANTH_RS10925 or ALANTH_RS03190 or mgtE

26. Ammonia ireversible transport (periplasm)
   H+ [periplasm] + Ammonium [periplasm] -> H+ [cytosol] + Ammonium [cytosol]
   Genes: ALANTH_RS01160

27. Nickel transport via ABC system, EC 3.6.3.24
   ATP [cytosol] + H2O [cytosol] + Nickel [extracellular space] -> ADP [cytosol] + H+ [cytosol] + Nickel [cytosol] + Phosphate [cytosol]

28. O-antigen unit (O5) translocase
   H+ [periplasm] + Undecaprenyl diphosphate galactose-rhamnose-mannose-abequose-acetyl [cytosol] -> H+ [cytosol] + Undecaprenyl diphosphate galactose-rhamnose-mannose-abequose-acetyl [periplasm]

29. O-antigen unit (O5) translocase
   Undecaprenyl diphosphate galactose-rhamnose-mannose-abequose-acetyl [periplasm] -> Undecaprenyl diphosphate galactose-rhamnose-mannose-abequose-acetyl [extracellular space]

30. Octadecanoate transport via proton symport
   H+ [periplasm] + Octadecanoate (n-C18:0) [periplasm] -> H+ [cytosol] + Octadecanoate (n-C18:0) [cytosol]

31. Octadecenoate transport via proton symport
   H+ [periplasm] + Octadecenoate (n-C18:1) [periplasm] -> H+ [cytosol] + Octadecenoate (n-C18:1) [cytosol]

32. Phosphate transport via ABC system, EC 3.6.3.27
   ATP [cytosol] + H2O [cytosol] + Phosphate [extracellular space] -> ADP [cytosol] + H+ [cytosol] + 2 Phosphate [cytosol]
   Genes: pstB or (pstB and WP_026802976.1 and pstC and ALANTH_RS00885)

33. Phosphate transport in/out via three Na+ symporter
   3 Sodium [extracellular space] + Phosphate [extracellular space] -> 3 Sodium [cytosol] + Phosphate [cytosol]
   Genes: ALANTH_RS05980

34. Sulfur diffusion
   Sulfur [extracellular space] <-> Sulfur [cytosol]
   Genes: none (spontaneous)

35. Sulfoacetate transport via ABC system
   ATP [cytosol] + H2O [cytosol] + Sulfoacetate [extracellular space] -> ADP [cytosol] + H+ [cytosol] + Phosphate [cytosol] + Sulfoacetate [cytosol]

36. Tartrate/succinate antiporter
   Succinate [cytosol] + L-tartrate [extracellular space] <-> L-tartrate [cytosol] + Succinate [extracellular space]
   Genes: ALANTH_RS10405

37. Thymidine transport in via proton symport
   H+ [extracellular space] + Thymidine [extracellular space] -> H+ [cytosol] + Thymidine [cytosol]

38. L valine reversible transport via proton symport
   H+ [extracellular space] + L-Valine [extracellular space] <-> H+ [cytosol] + L-Valine [cytosol]
   Genes: brnQ or (ALANTH_RS07000 and ALANTH_RS07005)

39. Zinc transport out via antiport
   Zinc [cytosol] + H+ [extracellular space] + Potassium [extracellular space] -> H+ [cytosol] + Potassium [cytosol] + Zinc [extracellular space]
   Genes: ALANTH_RS01990